Cell division > meiotic recombination > DNA strand exchange > HOP2-MND1 presynaptic filament stabilization complex > component MND1
Manihot esculenta, MapMan bin assignment (MapMan store resource 540)

Identifier: 13.3.4.5.1
Parent bin: Cell division > meiotic recombination > DNA strand exchange > HOP2-MND1 presynaptic filament stabilization complex

Genes assigned to this bin (1):
- LOC110612162 (meiotic nuclear division protein 1 homolog)
